Acarbose and validamycin biosynthesis - Ectopseudomonas oleovorans
KEGG pathway ppse00525
Organism: Ectopseudomonas oleovorans (Prokaryotes > Bacteria > other Gammaproteobacteria > Ectopseudomonas)
Derived from the reference map by orthology, which does not show that the pathway is active here.
Class: Metabolism > Biosynthesis of other secondary metabolites

Reactions:
D-Glucose 1-phosphate => dTDP-glucose. dTTP + D-Glucose 1-phosphate <=> Diphosphate + dTDP-glucose (R02328, EC 2.7.7.24). Catalysed by glucose-1-phosphate thymidylyltransferase: rfbA (BN5_4136).
dTDP-glucose => dTDP-4-oxo-6-deoxy-D-glucose. dTDP-glucose <=> dTDP-4-oxo-6-deoxy-D-glucose + H2O (R06513, EC 4.2.1.46). Catalysed by dTDP-glucose 4,6-dehydratase: rffG (BN5_4135).
